Pathway: Cationic antimicrobial peptide (CAMP) resistance - Vibrio tubiashii
KEGG pathway vtu01503
Organism: Vibrio tubiashii (Prokaryotes > Bacteria > other Gammaproteobacteria > Vibrio)
The steps and any description are KEGG's general ones. This genome's genes are matched to them by orthology.
Only part of this genome's gene assignments is listed here.
Class: Human Diseases > Drug resistance: antimicrobial

Interactions and regulation (reference wiring, genes placed by orthology):
* IX91_19215 [acrB] binds tolC/IX91_07060 [tolC]/IX91_09855 [tolC].
* IX91_11870 [lpxA] activates KDO2-lipid A.

Genes:
* IX91_11870: UDP-N-acetylglucosamine acyltransferase [K00677; EC 2.3.1.129]
* IX91_13830: N-acetylmuramoyl-L-alanine amidase [K01448; EC 3.5.1.28]
* IX91_00125: thiol:disulfide interchange protein [K03673; EC 1.8.4.15]
* IX91_09375: thiol:disulfide interchange protein [K03673; EC 1.8.4.15]
* IX91_18370: thiol:disulfide interchange protein DsbA [K03673; EC 1.8.4.15]
* IX91_13720: hydrolase [K03760; EC 2.7.8.43]
* IX91_12135: peptidyl-prolyl cis-trans isomerase [K03767; EC 5.2.1.8]
* IX91_12470: serine endoprotease DegQ [K04771; EC 3.4.21.107]
* cpxA (IX91_14115): two-component sensor protein [K07640; EC 2.7.13.3]
* IX91_07060: membrane protein [K12340]
* IX91_09855: membrane protein [K12340]
* tolC (IX91_12510): outer membrane channel protein [K12340]
* IX91_19215: RND transporter [K18138]
* IX91_06020: ABC transporter substrate-binding protein [K19226]
